# Protein export - Marinomonas profundi
KEGG pathway mprf03060
Organism: Marinomonas profundi (Prokaryotes > Bacteria > other Gammaproteobacteria > Marinomonas)
Projected from a reference pathway through KEGG orthologs, so not all of it need apply to this organism.
Class: Genetic Information Processing > Folding, sorting and degradation

The protein export is the active transport of proteins from the cytoplasm to the exterior of the cell, or to the periplasmic compartment in Gram-negative bacteria. The sec dependent pathway is the general protein export system that transports newly synthesized proteins into or across the cell membrane. The translocation channel is formed from a conserved trimeric membrane protein complex, called the Sec61/SecY complex. The twin-arginine translocation (Tat) pathway is another protein transport system that transports folded proteins in bacteria, archaea, and chloroplasts. Many Tat systems comprise three functionally different membrane proteins, TatA, TatB, and TatC, but TatA and TatE seem to have overlapping functions, with TatA having by far the more important role.

Genes:
secY (J8N69_06940): preprotein translocase subunit SecY [K03076]
secE (J8N69_07105): preprotein translocase subunit SecE [K03073]
secG (J8N69_11160): preprotein translocase subunit SecG [K03075]
secD (J8N69_14460): protein translocase subunit SecD [K03072]
secF (J8N69_14465): protein translocase subunit SecF [K03074]
yajC (J8N69_14455): preprotein translocase subunit YajC [K03210]
yidC (J8N69_07935): membrane protein insertase YidC [K03217]
secA (J8N69_14660): preprotein translocase subunit SecA [K03070; EC 7.4.2.8]
secB (J8N69_10335): protein-export chaperone SecB [K03071]
ffh (J8N69_04925): signal recognition particle protein [K03106; EC 3.6.5.4]
ffs (J8N69_16955): signal recognition particle sRNA small type [K01983]
ftsY (J8N69_07310): signal recognition particle-docking protein FtsY [K03110]
tatA (J8N69_10470): Sec-independent protein translocase subunit TatA [K03116]
tatB (J8N69_10465): twin-arginine translocase subunit TatB [K03117]
tatC (J8N69_10460): twin-arginine translocase subunit TatC [K03118]
lepB (J8N69_02045): signal peptidase I [K03100; EC 3.4.21.89]
J8N69_02440: signal peptidase II [K03101; EC 3.4.23.36]
J8N69_06805: lipoprotein signal peptidase [K03101; EC 3.4.23.36]
